Pyruvate fermentation to lactate in Rothia dentocariosa

Class: Fermentation. Proteins placed by automatic annotation (unreviewed entries).

Sub-pathway: (S)-lactate from pyruvate
Step 1 of 1: L-lactate dehydrogenase (EC 1.1.1.27). Genes: ldh (CRM92_01505, A0A2A8D7G4)
  (S)-lactate + NAD(+) = pyruvate + NADH + H(+) [RHEA:23444]
